# Coenzyme metabolism > NAD/NADP biosynthesis > de-novo pathway > aspartate oxidase

Organism: Sorghum bicolor
Source: MapMan bin assignment (PLAZA 5.0)

Genes assigned to this bin (1):
- LOC8069937 (L-aspartate oxidase, chloroplastic)

Identifier: 7.9.1.1
Parent bin: Coenzyme metabolism > NAD/NADP biosynthesis > de-novo pathway
